Cobalamin transport and metabolism - Indicator indicator (greater honeyguide)
KEGG pathway iin04980
Organism: Indicator indicator (greater honeyguide) (Eukaryotes > Animals > Birds > other Telluraves)
Derived from the reference map by orthology, which does not show that the pathway is active here.
Only part of this genome's gene assignments is listed here.
Class: Organismal Systems > Digestive system

## Interactions and regulation (reference wiring, genes placed by orthology)
  Key: -> activation, -| inhibition, => induced expression, =| repressed expression, --- binding, -+- dissociation, ..> indirect effect, -/- lost interaction, ... state change.
  ZNF143 is linked to THAP11 (relation type not given)
  MMAB -> Cob(II)alamin (binding/association)
  Cobamide coenzyme -> MMUT

## Genes
  MMAB (128975870): cob(I)alamin adenosyltransferase [K00798; EC 2.5.1.17]
  MMUT (128969089): methylmalonyl-CoA mutase [K01847; EC 5.4.99.2]
  LMBRD1 (128977663): LMBR1 domain-containing protein 1 [K14617]
  ZNF143 (128973866): zinc finger protein 143/76 [K20828]
  THAP11 (128979097): THAP domain-containing protein 11 [K23211]
